Organism: Ectopseudomonas toyotomiensis. Proteins placed by automatic annotation (unreviewed entries).

Member: dTDP-4-dehydrorhamnose reductase (EC 1.1.1.133). Genes: SAMN05216177_11337 (A0A1I5Y8I2), SAMN05216177_11842 (A0A1I5YYJ1)
  dTDP-beta-L-rhamnose + NADP(+) = dTDP-4-dehydro-beta-L-rhamnose + NADPH + H(+) [RHEA:21796]

Pathway: LPS O-antigen biosynthesis (bacterial outer membrane biogenesis) in Ectopseudomonas toyotomiensis.
